# Other glycan degradation - Glarea lozoyensis
KEGG pathway glz00511
Organism: Glarea lozoyensis (Eukaryotes > Fungi > Ascomycetes > Leotiomycetes)
Derived from the reference map by orthology, which does not show that the pathway is active here.
Class: Metabolism > Glycan biosynthesis and metabolism

[Genes]
GLAREA_07011: (Trans)glycosidase [K01190; EC 3.2.1.23]
GLAREA_09158: (Trans)glycosidase [K01190; EC 3.2.1.23]
GLAREA_00729: (Trans)glycosidase [K12373; EC 3.2.1.52]
GLAREA_05400: Galactose mutarotase-like protein [K01191; EC 3.2.1.24]
GLAREA_06375: (Trans)glycosidase [K01192; EC 3.2.1.25]
GLAREA_10927: (Trans)glycosidase [K01192; EC 3.2.1.25]
GLAREA_03290: N-terminal nucleophile aminohydrolases (Ntn hydrolases) [K01444; EC 3.5.1.26]
